Organism: Lentisphaera araneosa HTCC2155. Proteins placed by automatic annotation (unreviewed entries).

Member: glycerol-3-phosphate dehydrogenase [NAD(P)(+)] (EC 1.1.1.94); glycerol-3-phosphate dehydrogenase (NAD(+)) (EC 1.1.1.8). Genes: gpsA (LNTAR_10516, A6DIQ6)
  sn-glycerol 3-phosphate + NAD(+) = dihydroxyacetone phosphate + NADH + H(+) [RHEA:11092]
  sn-glycerol 3-phosphate + NADP(+) = dihydroxyacetone phosphate + NADPH + H(+) [RHEA:11096]

Pathway: glycerophospholipid metabolism (membrane lipid metabolism) in Lentisphaera araneosa HTCC2155.
